Purine metabolism in Thioflavicoccus mobilis 8321
Subsystem of EMBL GEMs Thioflavicoccus mobilis 8321, a genome-scale metabolic model of Thioflavicoccus mobilis 8321. It holds 3 reactions and 1 gene.
The model file names no subsystems; reactions are grouped by the subsystem or pathway that their identifiers have in BiGG, VMH, KEGG or MetaCyc, so a group may be only a fragment of its pathway.

reaction | equation | compartment | EC | gene rule | PMID
ALLTNt2r: Allantoin transport in via proton symport | Allantoin [extracellular space] + H+ [extracellular space] ⇌ Allantoin [cytosol] + H+ [cytosol] | several | - | - | -
DADNK: Deoxyadenosine kinase | ATP + Deoxyadenosine → ADP + DAMP + H+ | cytosol | 2.7.1.76 | WP_015279848.1 | -
DGNSK: Deoxyguanosine kinase | ATP + Deoxyguanosine → ADP + DGMP + H+ | cytosol | 2.7.1.113, 2.7.1.145, 2.7.1.74 | - | -